Aromatic Compounds Degradation, Toluene Pathway in Kitasatospora mediocidica KCTC 9733
Subsystem of EMBL GEMs Kitasatospora mediocidica KCTC 9733, a genome-scale metabolic model of Kitasatospora mediocidica KCTC 9733. It holds 12 reactions and 6 genes.
The model file names no subsystems; reactions are grouped by the subsystem or pathway that their identifiers have in BiGG, VMH, KEGG or MetaCyc, so a group may be only a fragment of its pathway.

1. Toluene monooxygenase  pWW0 (PXMO), EC 1.14.13.-
   H+ + Nicotinamide adenine dinucleotide - reduced + O2 + P-methyltoluene → H2O + Nicotinamide adenine dinucleotide + 4-methylbenzyl alcohol  (cytosol)

2. Benzyl alcohol dehydrogenase (4MBZALDH), EC 1.1.1.90
   Nicotinamide adenine dinucleotide + 4-methylbenzyl alcohol → H+ + Nicotinamide adenine dinucleotide - reduced + P-methylbenzaldehyde  (cytosol)
   Genes: WP_035796781.1

3. Benzaldehyde dehydrogenase (4MBZDH), EC 1.2.1.28, 1.2.1.3, 1.2.1.7
   H2O + Nicotinamide adenine dinucleotide + P-methylbenzaldehyde → 2 H+ + Nicotinamide adenine dinucleotide - reduced + P-toluate  (cytosol)

4. Benzoate 1 2 dioxygenase (PTOLDOX), EC 1.14.12.-
   H+ + Nicotinamide adenine dinucleotide - reduced + O2 + P-toluate → Nicotinamide adenine dinucleotide + Cis-1,2-Dihydroxy-4-methylcyclohexa-3,5-diene-1-carboxylate  (cytosol)

5. 1 2 dihydrodihydroxybenzoate dehydrogenase (DH4MCHCDH), EC 1.3.1.67
   Nicotinamide adenine dinucleotide + Cis-1,2-Dihydroxy-4-methylcyclohexa-3,5-diene-1-carboxylate → CO2 + Nicotinamide adenine dinucleotide - reduced + 4-Methylcatechol  (cytosol)

6. Catechol 2 3 dioxygenase (4MCAT23DOX), EC 1.13.11.2
   O2 + 4-Methylcatechol → H+ + 2-Hydroxy-5-methyl-cis,cis-muconic semialdehyde  (cytosol)

7. 2 Hydroxymuconate semialdehyde (HMSD2), EC 1.2.1.85
   H2O + Nicotinamide adenine dinucleotide + 2-Hydroxy-5-methyl-cis,cis-muconic semialdehyde → 2 H+ + Nicotinamide adenine dinucleotide - reduced + 2-Hydroxy-5-methyl-cis,cis-muconate  (cytosol)
   Genes: WP_083975468.1

8. 4 oxalocrotonate tautomerase  pXylene (4OT2), EC 5.3.2.6
   2-Hydroxy-5-methyl-cis,cis-muconate ⇌ 2-oxo-5-methyl-cis-muconate  (cytosol)

9. 4 oxalocrotonate decarboxylase p xylene (4OD2), EC 4.1.1.77
   H+ + 2-oxo-5-methyl-cis-muconate → CO2 + 2-Hydroxy-cis-hex-2,4-dienoate  (cytosol)
   Genes: WP_035798332.1

10. 2 oxopent 4 enoate hydratase p xylene (OP4ENH2), EC 4.2.1.132
   H2O + 2-Hydroxy-cis-hex-2,4-dienoate → 4-Hydroxy-2-oxohexanoic acid  (cytosol)
   Genes: WP_035803408.1

11. 4-hydroxy-2-oxopentanoate aldolase(p-xylene) (HOPNTAL2), EC 4.1.3.43
   4-Hydroxy-2-oxohexanoic acid → Propanal + Pyruvate  (cytosol)
   Genes: WP_035803410.1

12. 2 hydroxymuconic semi aldehyde  p xylene (HMSH2), EC 3.7.1.9
   H2O + 2-Hydroxy-5-methyl-cis,cis-muconic semialdehyde → Formate + H+ + 2-Hydroxy-cis-hex-2,4-dienoate  (cytosol)
   Genes: WP_051966694.1

Genes: WP_035796781.1, WP_035798332.1, WP_083975468.1, WP_051966694.1, WP_035803410.1, WP_035803408.1